Pathway: Other glycan degradation - Streptomyces longhuiensis
KEGG pathway slon00511
Organism: Streptomyces longhuiensis (Prokaryotes > Bacteria > Actinomycetota > Streptomyces)
Projected from a reference pathway through KEGG orthologs, so not all of it need apply to this organism.
Class: Metabolism > Glycan biosynthesis and metabolism

[Genes]
- LGI35_15240: glycoside hydrolase [K01186; EC 3.2.1.18]
- LGI35_34735: exo-alpha-sialidase [K01186; EC 3.2.1.18]
- LGI35_33520: DUF4981 domain-containing protein [K01190; EC 3.2.1.23]
- LGI35_42555: DUF4982 domain-containing protein [K01190; EC 3.2.1.23]
- LGI35_35125: glycosyl hydrolase-related protein [K01191; EC 3.2.1.24]
- LGI35_39925: glycosyl hydrolase-related protein [K01191; EC 3.2.1.24]
- LGI35_37325: alpha-L-fucosidase [K01206; EC 3.2.1.51]
- LGI35_37705: alpha-L-fucosidase [K01206; EC 3.2.1.51]
- LGI35_37715: alpha-L-fucosidase [K01206; EC 3.2.1.51]
- LGI35_17890: beta-N-acetylhexosaminidase [K12373; EC 3.2.1.52]
- LGI35_19105: beta-N-acetylhexosaminidase [K12373; EC 3.2.1.52]
- LGI35_27225: family 20 glycosylhydrolase [K12373; EC 3.2.1.52]
- LGI35_32435: beta-N-acetylhexosaminidase [K12373; EC 3.2.1.52]
- LGI35_37710: family 20 glycosylhydrolase [K12373; EC 3.2.1.52]
